CTP biosynthesis via salvage pathway in Elsinoe batatas

Class: Pyrimidine metabolism. Proteins placed by automatic annotation (unreviewed entries).

Sub-pathway: CTP from cytidine
Step 1 of 3: uridine/cytidine kinase (EC 2.7.1.48). Genes: KVT40_004217 (A0A8K0L4J5)
  uridine + ATP = UMP + ADP + H(+) [RHEA:16825]
  cytidine + ATP = CMP + ADP + H(+) [RHEA:24674]
